Organism: Photobacterium aphoticum. Proteins placed by automatic annotation (unreviewed entries).

Sub-pathway: D-fructose 6-phosphate from N-acetylneuraminate
Step 3 of 5: N-acylglucosamine-6-phosphate 2-epimerase (EC 5.1.3.9). Genes: nanE (ABT58_14120, A0A090RCN7)
  an N-acyl-D-glucosamine 6-phosphate = an N-acyl-D-mannosamine 6-phosphate [RHEA:23932]
Step 5 of 5: glucosamine-6-phosphate deaminase (EC 3.5.99.6). Genes: nagB (ABT58_13710, A0A0J1GKA2)
  alpha-D-glucosamine 6-phosphate + H2O = beta-D-fructose 6-phosphate + NH4(+) [RHEA:12172]

Pathway: N-acetylneuraminate degradation (amino-sugar metabolism) in Photobacterium aphoticum.
